L-lysine biosynthesis via DAP pathway in Gimesia aquarii

Class: Amino-acid biosynthesis. Proteins placed by automatic annotation (unreviewed entries).

Sub-pathway: (S)-tetrahydrodipicolinate from L-aspartate
Step 1 of 4: aspartate kinase (EC 2.7.2.4). Genes: lysC (V202x_25570, A0A517WV95)
  L-aspartate + ATP = 4-phospho-L-aspartate + ADP [RHEA:23776]
Step 2 of 4: aspartate-semialdehyde dehydrogenase (EC 1.2.1.11). Genes: asd2 (V202x_27430, A0A517WVV8)
  L-aspartate 4-semialdehyde + phosphate + NADP(+) = 4-phospho-L-aspartate + NADPH + H(+) [RHEA:24284]
Step 3 of 4: 4-hydroxy-tetrahydrodipicolinate synthase (EC 4.3.3.7). Genes: dapA_4 (V202x_45460, A0A517X0V7)
  L-aspartate 4-semialdehyde + pyruvate = (2S,4S)-4-hydroxy-2,3,4,5-tetrahydrodipicolinate + H2O + H(+) [RHEA:34171]
Step 4 of 4: 4-hydroxy-tetrahydrodipicolinate reductase (EC 1.17.1.8). Genes: dapB (V202x_18950, A0A517W3A8)
  (S)-2,3,4,5-tetrahydrodipicolinate + NADP(+) + H2O = (2S,4S)-4-hydroxy-2,3,4,5-tetrahydrodipicolinate + NADPH + H(+) [RHEA:35331]
  (S)-2,3,4,5-tetrahydrodipicolinate + NAD(+) + H2O = (2S,4S)-4-hydroxy-2,3,4,5-tetrahydrodipicolinate + NADH + H(+) [RHEA:35323]

Sub-pathway: LL-2,6-diaminopimelate from (S)-tetrahydrodipicolinate (aminotransferase route)
Step 1 of 1: LL-diaminopimelate aminotransferase (EC 2.6.1.83). Genes: dapL (V202x_56250, A0A517X3X2)
  (2S,6S)-2,6-diaminopimelate + 2-oxoglutarate = (S)-2,3,4,5-tetrahydrodipicolinate + L-glutamate + H2O + H(+) [RHEA:23988]

Sub-pathway: DL-2,6-diaminopimelate from LL-2,6-diaminopimelate
Step 1 of 1: diaminopimelate epimerase (EC 5.1.1.7). Genes: dapF (V202x_05380, A0A517WPK2)
  (2S,6S)-2,6-diaminopimelate = meso-2,6-diaminopimelate [RHEA:15393]

Sub-pathway: L-lysine from DL-2,6-diaminopimelate
Step 1 of 1: diaminopimelate decarboxylase (EC 4.1.1.20). Genes: lysA (V202x_27440, A0A517WVW5)
  meso-2,6-diaminopimelate + H(+) = L-lysine + CO2 [RHEA:15101]
